Tetrahydrofolate interconversion in Microlunatus soli

Class: One-carbon metabolism. Proteins placed by automatic annotation (unreviewed entries).

Member: glycine hydroxymethyltransferase (EC 2.1.2.1). Genes: glyA (SAMN04489812_1815, A0A1H1RYQ3)
  (6R)-5,10-methylene-5,6,7,8-tetrahydrofolate + glycine + H2O = (6S)-5,6,7,8-tetrahydrofolate + L-serine [RHEA:15481]
Member: methylenetetrahydrofolate reductase (NADH) (EC 1.5.1.54); methylenetetrahydrofolate reductase [NAD(P)H] (EC 1.5.1.20). Genes: SAMN04489812_0900 (A0A1H1PHI8), SAMN04489812_2446 (A0A1H1TLU5)
  (6S)-5-methyl-5,6,7,8-tetrahydrofolate + NAD(+) = (6R)-5,10-methylene-5,6,7,8-tetrahydrofolate + NADH + H(+) [RHEA:19821]
Member: formate--tetrahydrofolate ligase (EC 6.3.4.3). Genes: fhs (SAMN04489812_2445, A0A1H1TLS2)
  (6S)-5,6,7,8-tetrahydrofolate + formate + ATP = (6R)-10-formyltetrahydrofolate + ADP + phosphate [RHEA:20221]
Member: methenyltetrahydrofolate cyclohydrolase (EC 3.5.4.9); methylenetetrahydrofolate dehydrogenase (NADP(+)) (EC 1.5.1.5). Genes: folD (SAMN04489812_6038, A0A1H2ALR7)
  (6R)-5,10-methenyltetrahydrofolate + H2O = (6R)-10-formyltetrahydrofolate + H(+) [RHEA:23700]
  (6R)-5,10-methylene-5,6,7,8-tetrahydrofolate + NADP(+) = (6R)-5,10-methenyltetrahydrofolate + NADPH [RHEA:22812]
